Pathway: Starch and sucrose metabolism - Ruegeria sp. THAF33
KEGG pathway rut00500
Organism: Ruegeria sp. THAF33 (Prokaryotes > Bacteria > Alphaproteobacteria > Ruegeria)
The steps and any description are KEGG's general ones. This genome's genes are matched to them by orthology.
Class: Metabolism > Carbohydrate metabolism

Reactions
* D-Glucose 1-phosphate => UDP-glucose. UTP + D-Glucose 1-phosphate <=> Diphosphate + UDP-glucose (R00289, EC 2.7.7.9). Catalysed by UTP--glucose-1-phosphate uridylyltransferase: gtaB (FIU92_20390).
* D-Glucose 1-phosphate <=> D-Glucose 6-phosphate (R08639, EC 5.4.2.2). Catalysed by phosphomannomutase / phosphoglucomutase: algC (FIU92_12750).
* D-Glucose 6-phosphate <=> D-Fructose 6-phosphate (R00771, EC 5.3.1.9). Catalysed by glucose-6-phosphate isomerase: pgi (FIU92_08375).
* Cellobiose => D-Glucose. Cellobiose + H2O <=> 2 D-Glucose (R00306, EC 3.2.1.21). Catalysed by beta-glucosidase: bglA (FIU92_18950).
* Cellodextrin => Cellobiose + D-Glucose. Cellodextrin + (n-2) H2O <=> (n-2) D-Glucose + Cellobiose (R02887, EC 3.2.1.21). Catalysed by beta-glucosidase: bglA.
* Maltose => D-Glucose. Maltose + H2O <=> 2 D-Glucose (R00028, EC 3.2.1.20). Catalysed by alpha-glucosidase: malL (FIU92_18975).
* Sucrose => D-Glucose + D-Fructose. Sucrose + H2O <=> D-Fructose + D-Glucose (R00801, EC 3.2.1.20). Catalysed by alpha-glucosidase: malL.
* D-Fructose => D-Fructose 6-phosphate. ATP + D-Fructose <=> ADP + D-Fructose 6-phosphate (R00760, EC 2.7.1.4). Catalysed by fructokinase: kdgK2 (FIU92_18945).
* beta-D-Glucoside => D-Glucose. beta-D-Glucoside + H2O <=> D-Glucose + ROH (R03527, EC 3.2.1.21). Catalysed by beta-glucosidase: bglA.
